One subsystem of KBase model GCF_001578105.1, a genome-scale metabolic model of Martelella sp. AD-3: 18 reactions and 18 genes.
The model file names no subsystems; reactions are grouped by the subsystem or pathway that their identifiers have in BiGG, VMH, KEGG or MetaCyc, so a group may be only a fragment of its pathway.

1. acetyl-CoA:L-serine O-acetyltransferase, EC 2.3.1.30
   Acetyl-CoA + L-Serine => CoA + O-Acetyl-L-serine  (cytosol)
   Genes: AZF01_RS11870

2. O3-acetyl-L-serine:hydrogen-sulfide 2-amino-2-carboxyethyltransferase, EC 2.5.1.47, 2.5.1.65
   H2S + O-Acetyl-L-serine => Acetate + L-Cysteine  (cytosol)
   Genes: AZF01_RS08445 and AZF01_RS14155

3. O-Acetyl-L-homoserine succinate-lyase (adding cysteine), EC 2.5.1.48
   L-Cysteine + O-Acetyl-L-homoserine <=> Acetate + H+ + Cystathionine  (cytosol)
   Genes: AZF01_RS17415

4. L-Cysteine hydrogen-sulfide-lyase (deaminating; pyruvate-forming), EC 4.1.99.1, 4.4.1.1, 4.4.1.28
   H2O + L-Cysteine => NH3 + Pyruvate + H+ + H2S  (cytosol)
   Genes: AZF01_RS11895

5. O4-succinyl-L-homoserine:hydrogen sulfide S-(3-amino-3-carboxypropyl)transferase, EC 2.5.1.-, 2.5.1.48
   H2S + O-Succinyl-L-homoserine => Succinate + Homocysteine  (cytosol)
   Genes: AZF01_RS10140 and AZF01_RS02120 and AZF01_RS10150

6. 5-Methyltetrahydropteroyltri-L-glutamate:L-homocysteine S-methyltransferase, EC 2.1.1.14
   Homocysteine + 5-Methyltetrahydropteroyltri-L-glutamate <=> L-Methionine + Tetrahydropteroyltri-L-glutamate  (cytosol)
   Genes: AZF01_RS20645

7. ATP:L-methionine S-adenosyltransferase, EC 2.5.1.6
   H2O + ATP + L-Methionine => Phosphate + PPi + S-Adenosyl-L-methionine + H+  (cytosol)
   Genes: AZF01_RS12615

8. S-adenosyl-L-methionine carboxy-lyase [(5-deoxy-5-adenosyl)(3-aminopropyl)methylsulfonium-forming], EC 4.1.1.50
   S-Adenosyl-L-methionine + H+ => CO2 + S-Adenosylmethioninamine  (cytosol)

9. S-Adenosylmethioninamine:putrescine 3-aminopropyltransferase, EC 2.5.1.16
   Putrescine + S-Adenosylmethioninamine => H+ + 5-Methylthioadenosine + Spermidine  (cytosol)
   Genes: AZF01_RS04730

10. Methylthioadenosine methylthioribohydrolase, EC 3.2.2.16, 3.2.2.9
   H2O + 5-Methylthioadenosine <=> Adenine + 5-Methylthio-D-ribose  (cytosol)
   Genes: AZF01_RS13890

11. S-Adenosyl-L-homocysteine homocysteinylribohydrolase, EC 3.2.2.9
   H2O + S-Adenosyl-homocysteine <=> Adenine + S-Ribosylhomocysteine  (cytosol)
   Genes: AZF01_RS13890

12. L-methionine:oxidized-thioredoxin S-oxidoreductase, EC 1.8.4.13, 1.8.4.14
   H2O + L-Methionine + trdox <=> L-Methionine S-oxide + trdrd  (cytosol)
   Genes: AZF01_RS02445

13. O-acetyl-L-homoserine acetate-lyase (L-homocysteine forming)
   H2S2O3 + O-Acetyl-L-homoserine + trdrd => Acetate + H+ + Sulfite + Homocysteine + trdox  (cytosol)
   Genes: AZF01_RS10140 and AZF01_RS02120 and AZF01_RS10150

14. 5-Methyltetrahydrofolate:L-homocysteine S-methyltransferase, EC 2.1.1.13
   Homocysteine + 5-Methyltetrahydrofolate <=> L-Methionine + Tetrahydrofolate  (cytosol)
   Genes: AZF01_RS10290

15. S-Adenosyl-L-homocysteine hydrolase, EC 3.3.1.1
   H2O + S-Adenosyl-homocysteine <=> Homocysteine + Adenosine  (cytosol)
   Genes: AZF01_RS19890 and AZF01_RS19940 and AZF01_RS20830

16. O-acetyl-L-homoserine:hydrogen sulfide S-(3-amino-3-carboxypropyl)transferase, EC 2.5.1.49, 4.2.99.10
   H2S + O-Acetyl-L-homoserine => Acetate + Homocysteine  (cytosol)
   Genes: AZF01_RS10140 and AZF01_RS02120 and AZF01_RS10150

17. Succinyl-CoA:L-homoserine O-succinyltransferase, EC 2.3.1.46
   Succinyl-CoA + L-Homoserine => CoA + O-Succinyl-L-homoserine  (cytosol)
   Genes: AZF01_RS01045

18. O-Succinyl-L-homoserine succinate-lyase (deaminating; 2-oxobutanoate-forming), EC 2.5.1.48, 4.3.1.-
   H2O + O-Succinyl-L-homoserine => NH3 + Succinate + H+ + 2-Oxobutyrate  (cytosol)
   Genes: AZF01_RS17415

Genes: AZF01_RS11870, AZF01_RS13890, AZF01_RS08445, AZF01_RS14155, AZF01_RS10140, AZF01_RS02120, AZF01_RS10150, AZF01_RS20645, AZF01_RS11895, AZF01_RS12615, AZF01_RS17415, AZF01_RS02445, AZF01_RS10290, AZF01_RS04730, AZF01_RS19890, AZF01_RS19940, AZF01_RS20830, AZF01_RS01045

Subsystem: Cysteine and methionine metabolism